Organism: Listeria monocytogenes EGD-e. Proteins placed by automatic annotation (unreviewed entries).

Member: UDP-N-acetylmuramoyl-tripeptide--D-alanyl-D-alanine ligase (EC 6.3.2.10). Genes: murF (Q8Y8P0)
  D-alanyl-D-alanine + UDP-N-acetyl-alpha-D-muramoyl-L-alanyl-gamma-D-glutamyl-meso-2,6-diaminopimelate + ATP = UDP-N-acetyl-alpha-D-muramoyl-L-alanyl-gamma-D-glutamyl-meso-2,6-diaminopimeloyl-D-alanyl-D-alanine + ADP + phosphate + H(+) [RHEA:28374]
Other members. Genes: lmo2754 (Q8Y3S7)

Pathway: peptidoglycan biosynthesis (cell wall biogenesis) in Listeria monocytogenes EGD-e.
